A KEGG organism pathway
Organism: Chloroflexus aggregans (Prokaryotes > Bacteria > Chloroflexota > Chloroflexus)
Genes are placed on KEGG's reference pathway by orthology. The organism may not use every step.

Reaction sequence 1 (genes listed for only part of it):
1) Acetyl-[acyl-carrier protein] + Malonyl-[acyl-carrier protein] => Acetoacetyl-[acp]. Reaction R04355. No gene is listed for this step.
2) Acetoacetyl-[acp] <=> (3R)-3-Hydroxybutanoyl-[acyl-carrier protein]. (3R)-3-Hydroxybutanoyl-[acyl-carrier protein] + NADP+ <=> Acetoacetyl-[acp] + NADPH + H+ (R04533, EC 1.1.1.100). Catalysed by 3-oxoacyl-[acyl-carrier protein] reductase: Cagg_0812, Cagg_0904.
3) (3R)-3-Hydroxybutanoyl-[acyl-carrier protein] <=> But-2-enoyl-[acyl-carrier protein]. (3R)-3-Hydroxybutanoyl-[acyl-carrier protein] <=> But-2-enoyl-[acyl-carrier protein] + H2O (R04428, EC 4.2.1.59). Catalysed by 3-hydroxyacyl-[acyl-carrier-protein] dehydratase: Cagg_1905.
4) But-2-enoyl-[acyl-carrier protein] <=> Butyryl-[acp]. Butyryl-[acp] + NAD+ <=> But-2-enoyl-[acyl-carrier protein] + NADH + H+ (R04429, EC 1.3.1.9). Catalysed by enoyl-[acyl-carrier protein] reductase I: Cagg_1033. Alternatively: Butyryl-[acp] + NADP+ <=> But-2-enoyl-[acyl-carrier protein] + NADPH + H+ (R04430, EC 1.3.1.10). Catalysed by enoyl-[acyl-carrier protein] reductase I: Cagg_1033.
5) Butyryl-[acp] + Malonyl-[acyl-carrier protein] => 3-Oxohexanoyl-[acp]. Reaction R04952. No gene is listed for this step.
6) 3-Oxohexanoyl-[acp] <=> (3R)-3-Hydroxyhexanoyl-[acyl-carrier protein]. (3R)-3-Hydroxyhexanoyl-[acyl-carrier protein] + NADP+ <=> 3-Oxohexanoyl-[acp] + NADPH + H+ (R04953, EC 1.1.1.100). Catalysed by 3-oxoacyl-[acyl-carrier protein] reductase: Cagg_0812, Cagg_0904.
7) (3R)-3-Hydroxyhexanoyl-[acyl-carrier protein] <=> trans-Hex-2-enoyl-[acp]. (3R)-3-Hydroxyhexanoyl-[acyl-carrier protein] <=> trans-Hex-2-enoyl-[acp] + H2O (R04954, EC 4.2.1.59). Catalysed by 3-hydroxyacyl-[acyl-carrier-protein] dehydratase: Cagg_1905.
8) trans-Hex-2-enoyl-[acp] <=> Hexanoyl-[acp]. Hexanoyl-[acp] + NAD+ <=> trans-Hex-2-enoyl-[acp] + NADH + H+ (R04955, EC 1.3.1.9). Catalysed by enoyl-[acyl-carrier protein] reductase I: Cagg_1033. Alternatively: Hexanoyl-[acp] + NADP+ <=> trans-Hex-2-enoyl-[acp] + NADPH + H+ (R04956, EC 1.3.1.10). Catalysed by enoyl-[acyl-carrier protein] reductase I: Cagg_1033.
9) Hexanoyl-[acp] + Malonyl-[acyl-carrier protein] => 3-Oxooctanoyl-[acp]. Reaction R04957. No gene is listed for this step.
10) 3-Oxooctanoyl-[acp] <=> (3R)-3-Hydroxyoctanoyl-[acyl-carrier protein]. (3R)-3-Hydroxyoctanoyl-[acyl-carrier protein] + NADP+ <=> 3-Oxooctanoyl-[acp] + NADPH + H+ (R04536, EC 1.1.1.100). Catalysed by 3-oxoacyl-[acyl-carrier protein] reductase: Cagg_0812, Cagg_0904.
11) (3R)-3-Hydroxyoctanoyl-[acyl-carrier protein] <=> trans-Oct-2-enoyl-[acp]. (3R)-3-Hydroxyoctanoyl-[acyl-carrier protein] <=> trans-Oct-2-enoyl-[acp] + H2O (R04537, EC 4.2.1.59). Catalysed by 3-hydroxyacyl-[acyl-carrier-protein] dehydratase: Cagg_1905.
12) trans-Oct-2-enoyl-[acp] <=> Octanoyl-[acp]. Octanoyl-[acp] + NAD+ <=> trans-Oct-2-enoyl-[acp] + NADH + H+ (R04958, EC 1.3.1.9). Catalysed by enoyl-[acyl-carrier protein] reductase I: Cagg_1033. Alternatively: Octanoyl-[acp] + NADP+ <=> trans-Oct-2-enoyl-[acp] + NADPH + H+ (R04959, EC 1.3.1.10). Catalysed by enoyl-[acyl-carrier protein] reductase I: Cagg_1033.
13) Octanoyl-[acp] + Malonyl-[acyl-carrier protein] => 3-Oxodecanoyl-[acp]. Reaction R04960. No gene is listed for this step.
14) 3-Oxodecanoyl-[acp] <=> (3R)-3-Hydroxydecanoyl-[acyl-carrier protein]. (3R)-3-Hydroxydecanoyl-[acyl-carrier protein] + NADP+ <=> 3-Oxodecanoyl-[acp] + NADPH (R04534, EC 1.1.1.100). Catalysed by 3-oxoacyl-[acyl-carrier protein] reductase: Cagg_0812, Cagg_0904.
15) (3R)-3-Hydroxydecanoyl-[acyl-carrier protein] <=> trans-Dec-2-enoyl-[acp]. (3R)-3-Hydroxydecanoyl-[acyl-carrier protein] <=> trans-Dec-2-enoyl-[acp] + H2O (R04535, EC 4.2.1.59). Catalysed by 3-hydroxyacyl-[acyl-carrier-protein] dehydratase: Cagg_1905.
16) trans-Dec-2-enoyl-[acp] <=> Decanoyl-[acp]. Decanoyl-[acp] + NAD+ <=> trans-Dec-2-enoyl-[acp] + NADH + H+ (R04961, EC 1.3.1.9). Catalysed by enoyl-[acyl-carrier protein] reductase I: Cagg_1033. Alternatively: Decanoyl-[acp] + NADP+ <=> trans-Dec-2-enoyl-[acp] + NADPH + H+ (R04962, EC 1.3.1.10). Catalysed by enoyl-[acyl-carrier protein] reductase I: Cagg_1033.
17) Decanoyl-[acp] + Malonyl-[acyl-carrier protein] => 3-Oxododecanoyl-[acp]. Reaction R04963. No gene is listed for this step.
18) 3-Oxododecanoyl-[acp] <=> (3R)-3-Hydroxydodecanoyl-[acyl-carrier protein]. (3R)-3-Hydroxydodecanoyl-[acyl-carrier protein] + NADP+ <=> 3-Oxododecanoyl-[acp] + NADPH + H+ (R04964, EC 1.1.1.100). Catalysed by 3-oxoacyl-[acyl-carrier protein] reductase: Cagg_0812, Cagg_0904.
19) (3R)-3-Hydroxydodecanoyl-[acyl-carrier protein] <=> trans-Dodec-2-enoyl-[acp]. (3R)-3-Hydroxydodecanoyl-[acyl-carrier protein] <=> trans-Dodec-2-enoyl-[acp] + H2O (R04965, EC 4.2.1.59). Catalysed by 3-hydroxyacyl-[acyl-carrier-protein] dehydratase: Cagg_1905.
20) trans-Dodec-2-enoyl-[acp] <=> Dodecanoyl-[acyl-carrier protein]. Dodecanoyl-[acyl-carrier protein] + NAD+ <=> trans-Dodec-2-enoyl-[acp] + NADH + H+ (R04724, EC 1.3.1.9). Catalysed by enoyl-[acyl-carrier protein] reductase I: Cagg_1033. Alternatively: Dodecanoyl-[acyl-carrier protein] + NADP+ <=> trans-Dodec-2-enoyl-[acp] + NADPH + H+ (R04725, EC 1.3.1.10). Catalysed by enoyl-[acyl-carrier protein] reductase I: Cagg_1033.
21) Dodecanoyl-[acyl-carrier protein] + Malonyl-[acyl-carrier protein] => 3-Oxotetradecanoyl-[acp]. Reaction R04726. No gene is listed for this step.
22) 3-Oxotetradecanoyl-[acp] <=> (3R)-3-Hydroxytetradecanoyl-[acyl-carrier protein]. (3R)-3-Hydroxytetradecanoyl-[acyl-carrier protein] + NADP+ <=> 3-Oxotetradecanoyl-[acp] + NADPH + H+ (R04566, EC 1.1.1.100). Catalysed by 3-oxoacyl-[acyl-carrier protein] reductase: Cagg_0812, Cagg_0904.
23) (3R)-3-Hydroxytetradecanoyl-[acyl-carrier protein] <=> trans-Tetradec-2-enoyl-[acp]. (3R)-3-Hydroxytetradecanoyl-[acyl-carrier protein] <=> trans-Tetradec-2-enoyl-[acp] + H2O (R04568, EC 4.2.1.59). Catalysed by 3-hydroxyacyl-[acyl-carrier-protein] dehydratase: Cagg_1905.
24) trans-Tetradec-2-enoyl-[acp] <=> Tetradecanoyl-[acp]. Tetradecanoyl-[acp] + NAD+ <=> trans-Tetradec-2-enoyl-[acp] + NADH + H+ (R04966, EC 1.3.1.9). Catalysed by enoyl-[acyl-carrier protein] reductase I: Cagg_1033. Alternatively: Tetradecanoyl-[acp] + NADP+ <=> trans-Tetradec-2-enoyl-[acp] + NADPH + H+ (R04967, EC 1.3.1.10). Catalysed by enoyl-[acyl-carrier protein] reductase I: Cagg_1033.
25) Tetradecanoyl-[acp] + Malonyl-[acyl-carrier protein] => 3-Oxohexadecanoyl-[acp]. Reaction R04968. No gene is listed for this step.
26) 3-Oxohexadecanoyl-[acp] <=> (3R)-3-Hydroxypalmitoyl-[acyl-carrier protein]. (3R)-3-Hydroxypalmitoyl-[acyl-carrier protein] + NADP+ <=> 3-Oxohexadecanoyl-[acp] + NADPH + H+ (R04543, EC 1.1.1.100). Catalysed by 3-oxoacyl-[acyl-carrier protein] reductase: Cagg_0812, Cagg_0904.
27) (3R)-3-Hydroxypalmitoyl-[acyl-carrier protein] <=> trans-Hexadec-2-enoyl-[acp]. (3R)-3-Hydroxypalmitoyl-[acyl-carrier protein] <=> trans-Hexadec-2-enoyl-[acp] + H2O (R04544, EC 4.2.1.59). Catalysed by 3-hydroxyacyl-[acyl-carrier-protein] dehydratase: Cagg_1905.
28) trans-Hexadec-2-enoyl-[acp] <=> Hexadecanoyl-[acp]. Hexadecanoyl-[acp] + NAD+ <=> trans-Hexadec-2-enoyl-[acp] + NADH + H+ (R04969, EC 1.3.1.9). Catalysed by enoyl-[acyl-carrier protein] reductase I: Cagg_1033. Alternatively: Hexadecanoyl-[acp] + NADP+ <=> trans-Hexadec-2-enoyl-[acp] + NADPH + H+ (R04970, EC 1.3.1.10). Catalysed by enoyl-[acyl-carrier protein] reductase I: Cagg_1033.

Reaction sequence 2 (genes listed for only part of it):
1) Acetyl-CoA <=> Malonyl-CoA. ATP + Acetyl-CoA + HCO3- <=> ADP + Orthophosphate + Malonyl-CoA (R00742, EC 6.4.1.2). Catalysed by acetyl-CoA carboxylase, biotin carboxylase subunit: Cagg_0282; acetyl-CoA carboxylase carboxyl transferase subunit alpha: Cagg_2379; acetyl-CoA carboxylase carboxyl transferase subunit beta: Cagg_2380; acetyl-CoA carboxylase biotin carboxyl carrier protein: Cagg_0915; acetyl-CoA/propionyl-CoA/long-chain acyl-CoA carboxylase, biotin carboxylase, biotin carboxyl carrier protein: Cagg_2537.
2) Malonyl-CoA => Malonyl-[acyl-carrier protein]. Malonyl-CoA + Acyl-carrier protein <=> CoA + Malonyl-[acyl-carrier protein] (R01626, EC 2.3.1.39). Catalysed by [acyl-carrier-protein] S-malonyltransferase: Cagg_2986.
3) From the substrate of step 1: Acetyl-CoA => Acetyl-[acyl-carrier protein]. Reaction R01624. No gene is listed for this step.
4) Acetyl-[acyl-carrier protein] + Malonyl-[acyl-carrier protein] => Acetoacetyl-[acp]. Reaction R04355. No gene is listed for this step.
* Alternative to steps 3-4: Acetyl-CoA + Malonyl-[acyl-carrier protein] => Acetoacetyl-[acp]. Acetyl-CoA + Malonyl-[acyl-carrier protein] <=> Acetoacetyl-[acp] + CoA + CO2 (R10707, EC 2.3.1.180). Catalysed by 3-oxoacyl-[acyl-carrier-protein] synthase III: Cagg_2987.

Further reactions:
* Hexadecanoic acid => Palmitoyl-CoA. ATP + Hexadecanoic acid + CoA <=> AMP + Palmitoyl-CoA + Diphosphate (R01280, EC 6.2.1.3). Catalysed by long-chain-fatty-acid---CoA ligase: Cagg_2424.
* 3-Oxoacyl-[acyl-carrier protein] <=> (3R)-3-Hydroxyacyl-[acyl-carrier protein]. (3R)-3-Hydroxyacyl-[acyl-carrier protein] + NADP+ <=> 3-Oxoacyl-[acyl-carrier protein] + NADPH + H+ (R02767, EC 1.1.1.100). Catalysed by 3-oxoacyl-[acyl-carrier protein] reductase: Cagg_0812, Cagg_0904.
* (3R)-3-Hydroxyacyl-[acyl-carrier protein] <=> trans-2,3-Dehydroacyl-[acyl-carrier protein]. (3R)-3-Hydroxyacyl-[acyl-carrier protein] <=> trans-2,3-Dehydroacyl-[acyl-carrier protein] + H2O (R10208, EC 4.2.1.59). Catalysed by 3-hydroxyacyl-[acyl-carrier-protein] dehydratase: Cagg_1905.
* trans-2,3-Dehydroacyl-[acyl-carrier protein] <=> Acyl-[acyl-carrier protein]. Acyl-[acyl-carrier protein] + NAD+ <=> trans-2,3-Dehydroacyl-[acyl-carrier protein] + NADH + H+ (R01403, EC 1.3.1.9). Catalysed by enoyl-[acyl-carrier protein] reductase I: Cagg_1033.
* trans-2,3-Dehydroacyl-[acyl-carrier protein] <=> Acyl-[acyl-carrier protein]. Acyl-[acyl-carrier protein] + NADP+ <=> trans-2,3-Dehydroacyl-[acyl-carrier protein] + NADPH + H+ (R01404, EC 1.3.1.10). Catalysed by enoyl-[acyl-carrier protein] reductase I: Cagg_1033.
* 3-Oxostearoyl-[acp] <=> (3R)-3-Hydroxyoctadecanoyl-[acyl-carrier protein]. 3-Oxostearoyl-[acp] + NADPH + H+ <=> (3R)-3-Hydroxyoctadecanoyl-[acyl-carrier protein] + NADP+ (R07763, EC 1.1.1.100). Catalysed by 3-oxoacyl-[acyl-carrier protein] reductase: Cagg_0812, Cagg_0904.
* (3R)-3-Hydroxyoctadecanoyl-[acyl-carrier protein] <=> (2E)-Octadecenoyl-[acp]. (3R)-3-Hydroxyoctadecanoyl-[acyl-carrier protein] <=> (2E)-Octadecenoyl-[acp] + H2O (R07764, EC 2.3.1.-, 4.2.1.-). Catalysed by 3-hydroxyacyl-[acyl-carrier-protein] dehydratase: Cagg_1905.
* (2E)-Octadecenoyl-[acp] <=> Octadecanoyl-[acyl-carrier protein]. (2E)-Octadecenoyl-[acp] + NADH + H+ <=> Octadecanoyl-[acyl-carrier protein] + NAD+ (R07765, EC 1.3.1.9). Catalysed by enoyl-[acyl-carrier protein] reductase I: Cagg_1033.
* Long-chain fatty acid => Long-chain acyl-CoA. ATP + Long-chain fatty acid + CoA <=> AMP + Diphosphate + Long-chain acyl-CoA (R00390, EC 6.2.1.3). Catalysed by long-chain-fatty-acid---CoA ligase: Cagg_2424.

Name of this pathway: Fatty acid biosynthesis - Chloroflexus aggregans
KEGG pathway cag00061
Class: Metabolism > Lipid metabolism

Modules complete in this genome:
* beta-Oxidation, acyl-CoA synthesis (M00086)
* Fatty acid biosynthesis, initiation (M00082)
* Fatty acid biosynthesis, elongation (M00083)
